EMBL GEMs Runella slithyformis DSM 19594: Riboflavin metabolism
Organism: Runella slithyformis DSM 19594
3 reactions and 3 genes.
The model file names no subsystems; reactions are grouped by the subsystem or pathway that their identifiers have in BiGG, VMH, KEGG or MetaCyc, so a group may be only a fragment of its pathway.

1. ACP1 FMN (ACP1_FMN), EC 3.1.3.2
   FMN + H2O -> Phosphate + Riboflavin  (cytosol)
   Genes: WP_013925936.1

2. GTP cyclohydrolase II (GTPCII)
   GTP + 3 H2O -> Formate + 2 H+ + Diphosphate + 2 5 Diamino 6 hydroxy 4 5 phosphoribosylamino pyrimidine  (cytosol)
   Genes: WP_013927824.1

3. Diaminohydroxyphosphoribosylaminopyrimidine deaminase (DHPPDA)
   H+ + H2O + 2 5 Diamino 6 hydroxy 4 5 phosphoribosylamino pyrimidine -> 5-Amino-6-(5'-phosphoribosylamino)uracil + Ammonium  (cytosol)
   Genes: WP_013928850.1

Genes: WP_013925936.1, WP_013928850.1, WP_013927824.1